Pathway: Cyanoamino acid metabolism - Klebsiella electrica
KEGG pathway ree00460
Organism: Klebsiella electrica (Prokaryotes > Bacteria > Enterobacteria > Klebsiella)
Derived from the reference map by orthology, which does not show that the pathway is active here.
Class: Metabolism > Metabolism of other amino acids

Reactions
L-Aspartate => L-Asparagine. ATP + L-Aspartate + Ammonia <=> AMP + Diphosphate + L-Asparagine (R00483, EC 6.3.1.1). Catalysed by aspartate--ammonia ligase: asnA (electrica_05031).
L-Asparagine => L-Aspartate. L-Asparagine + H2O <=> L-Aspartate + Ammonia (R00485, EC 3.5.1.1). Catalysed by L-asparaginase: ansA (electrica_03027); L-asparaginase / beta-aspartyl-peptidase: iaaA (electrica_03472).
3-Cyano-L-alanine => gamma-Glutamyl-beta-cyanoalanine. 3-Cyano-L-alanine + L-Glutamate <=> gamma-Glutamyl-beta-cyanoalanine + H2O (R03970, EC 2.3.2.2). Catalysed by gamma-glutamyltranspeptidase / glutathione hydrolase: ggt (electrica_00292).
3-Aminopropiononitrile => gamma-Glutamyl-beta-aminopropiononitrile. 3-Aminopropiononitrile + L-Glutamate <=> gamma-Glutamyl-beta-aminopropiononitrile + H2O (R03971, EC 2.3.2.2). Catalysed by gamma-glutamyltranspeptidase / glutathione hydrolase: ggt.
Dhurrin => (S)-4-Hydroxymandelonitrile. Dhurrin + H2O <=> (S)-4-Hydroxymandelonitrile + beta-D-Glucose (R10035, EC 3.2.1.21). Catalysed by beta-glucosidase: bglX_1 (electrica_01582), bglX_2 (electrica_02538).
Glycine <=> L-Serine. 5,10-Methylenetetrahydrofolate + Glycine + H2O <=> Tetrahydrofolate + L-Serine (R00945, EC 2.1.2.1). Catalysed by glycine hydroxymethyltransferase: glyA (electrica_01227).
Prunasin => Mandelonitrile. Prunasin + H2O <=> Mandelonitrile + D-Glucose (R02558, EC 3.2.1.21). Catalysed by beta-glucosidase: bglX_1, bglX_2.
Amygdalin => Prunasin. Prunasin + D-Glucose <=> Amygdalin + H2O (R02985, EC 3.2.1.21). Catalysed by beta-glucosidase: bglX_1, bglX_2.
Lotaustralin => (2R)-2-Hydroxy-2-methylbutanenitrile. Lotaustralin + H2O <=> (2R)-2-Hydroxy-2-methylbutanenitrile + beta-D-Glucose (R10039, EC 3.2.1.21). Catalysed by beta-glucosidase: bglX_1, bglX_2.
Linamarin => Acetone cyanohydrin. Linamarin + H2O <=> Acetone cyanohydrin + beta-D-Glucose (R10040, EC 3.2.1.21). Catalysed by beta-glucosidase: bglX_1, bglX_2.
